Organism: Alteromonas naphthalenivorans. Proteins placed by automatic annotation (unreviewed entries).

Member: glucosamine-1-phosphate N-acetyltransferase (EC 2.3.1.157); UDP-N-acetylglucosamine diphosphorylase (EC 2.7.7.23). Genes: glmU (ambt_20545, F5Z6T7)
  alpha-D-glucosamine 1-phosphate + acetyl-CoA = N-acetyl-alpha-D-glucosamine 1-phosphate + CoA + H(+) [RHEA:13725]
  N-acetyl-alpha-D-glucosamine 1-phosphate + UTP + H(+) = UDP-N-acetyl-alpha-D-glucosamine + diphosphate [RHEA:13509]
Member: UDP-3-O-(3-hydroxymyristoyl)glucosamine N-acyltransferase (EC 2.3.1.191). Genes: lpxD (ambt_04340, F5ZCA0)
  a UDP-3-O-[(3R)-3-hydroxyacyl]-alpha-D-glucosamine + a (3R)-hydroxyacyl-[ACP] = a UDP-2-N,3-O-bis[(3R)-3-hydroxyacyl]-alpha-D-glucosamine + holo-[ACP] + H(+) [RHEA:53836]
Member: lipid-A-disaccharide synthase (EC 2.4.1.182). Genes: lpxB (ambt_13645, F5Z4I8)
  a lipid X + a UDP-2-N,3-O-bis[(3R)-3-hydroxyacyl]-alpha-D-glucosamine = a lipid A disaccharide + UDP + H(+) [RHEA:67828]

Pathway: LPS lipid A biosynthesis (bacterial outer membrane biogenesis) in Alteromonas naphthalenivorans.
